Organism: Brassica rapa ssp. Pekinensis
Source: ChinesecabbageCyc enzyme list, placed on PMN pathways by enzyme name (computationally predicted pathway/genome database)

Steps:
1. GMP + H2O => guanosine + phosphate (EC 3.1.3.5)
   no enzyme is linked to this step in the database
2. H+ + H2O + guanosine => ammonium + xanthosine (EC 3.5.4.15)
   no enzyme is linked to this step in the database
3. xanthosine + H2O => D-ribofuranose + xanthine (EC 3.2.2.1)
   no enzyme is linked to this step in the database
4. xanthine + NAD+ + H2O <=> urate + NADH + H+ (EC 1.17.1.4)
   enzyme: xanthine:NAD+ oxidoreductase, encoded by BRAA09G001780.3.5C, BRAA09G002060.3.5C, BRAA09G002070.3.5C, BRAA09G002080.3.5C, BRAA09G002100.3.5C, BRAA09G002120.3.5C, BRAA09G002150.3.5C, BRAA09G002160.3.5C, BRAA09G002190.3.5C, BRAANNG003430.3.5C, BRAANNG003440.3.5C, BRAANNG003460.3.5C, BRAANNG003470.3.5C, BRAANNG003490.3.5C, BRAANNG003500.3.5C, BRAA01G003440.3.5C

Genes (16): BRAA09G001780.3.5C, BRAA09G002060.3.5C, BRAA09G002070.3.5C, BRAA09G002080.3.5C, BRAA09G002100.3.5C, BRAA09G002120.3.5C, BRAA09G002150.3.5C, BRAA09G002160.3.5C, BRAA09G002190.3.5C, BRAANNG003430.3.5C, BRAANNG003440.3.5C, BRAANNG003460.3.5C, BRAANNG003470.3.5C, BRAANNG003490.3.5C, BRAANNG003500.3.5C, BRAA01G003440.3.5C

The pathway described above is: guanosine nucleotides degradation I

Identifier: PWY-6607
Pathway class: Guanosine Nucleotide Degradation
Part of: superpathway of guanosine nucleotides degradation (plants)
Evidence in the reference record: computational

Summary (from the reference record of this pathway):
General Background The distinction between nucleoside degradation and salvage is not always straight forward. A general rule is that degradation pathways start with the nucleotide forms and convert them to simpler forms, eventually leading to complete mineralization, while salvage pathways start with either the nucleoside or the free base form, and convert those to the nucleotide forms. Nucleotide recycling is achieved by a combination of both types - a nucleotide is partially degraded via a degradation pathway, but the products are shuttled into a salvage pathway rather then towrds complete mineralization. About This Pathway In most plants, purine nucleotides are completely degraded to CO2 and ammonia via the ureides S-allantoin and allantoate. This degradation proceeds via the intermediates xanthine and urate. The initial step of GMP degradation in this pathway is the conversion of GMP to guanosine, which is degraded to xanthine via xanthosine. A different route from guanosine to xanthine is described in pathway guanosine nucleotides degradation II. Studies in tea leaves and cultured Catharanthus roseus cells showed that guanosine deaminase activity was much higher than that of guanine deaminase, indicating that degradation of GMP via the pathway depicted here is likely to be the major route in this plant. However, the guanosine deaminase enzymatic activity has not been reported from other sources. Regardless of the exact steps leading to its formation, xanthine is converted to urate by xanthine dehydrogenase [PMID 14726515], and the latter is converted to S-allantoin as described in urate degradation to allantoin.
